A KEGG organism pathway
Organism: Orbus sturtevantii (Prokaryotes > Bacteria > other Gammaproteobacteria > Orbus)
The steps and any description are KEGG's general ones. This genome's genes are matched to them by orthology.
Only part of this genome's gene assignments is listed here.

Interactions and regulation (reference wiring, genes placed by orthology)
* beta-Lactam antibiotics inhibits RHO12_06655 [mrcA], mrdA, ftsI and tolC.

Genes
* ftsI (RHO12_06360): cell division protein FtsI (penicillin-binding protein 3) [K03587; EC 3.4.16.4]
* RHO12_06655: transglycosylase domain-containing protein [K05366; EC 2.4.99.28, 3.4.16.4]
* mrdA (RHO12_08055): penicillin-binding protein 2 [K05515; EC 3.4.16.4]
* tolC (RHO12_11910): outer membrane protein [K12340]

Name of this pathway: beta-Lactam resistance - Orbus sturtevantii
KEGG pathway osv01501
Class: Human Diseases > Drug resistance: antimicrobial
